Organism: Cucumis sativus
Source: MapMan bin assignment (MapMan store resource 536)

Genes assigned to this bin (3):
- csav3_1g002970
- csav3_2g001260
- csav3_3g001070

MapMan bin: Cell division > DNA replication > elongation > single-stranded-DNA binding RPA complex > component RPA1
Identifier: 13.1.3.5.1
Parent bin: Cell division > DNA replication > elongation > single-stranded-DNA binding RPA complex
